S-adenosylmethioninamine biosynthesis in Pseudonocardia alni

Class: Amine and polyamine biosynthesis. Proteins placed by automatic annotation (unreviewed entries).

Sub-pathway: S-adenosylmethioninamine from S-adenosyl-L-methionine
Step 1 of 1: adenosylmethionine decarboxylase (EC 4.1.1.50). Genes: speE (HDA37_000025, A0A852VUU5)
  S-adenosyl-L-methionine + H(+) = S-adenosyl 3-(methylsulfanyl)propylamine + CO2 [RHEA:15981]
